Amino sugar and nucleotide sugar metabolism in Sphingobium sp. SYK-6
Subsystem of KBase model GCF_000283515.1, a genome-scale metabolic model of Sphingobium sp. SYK-6. It holds 9 reactions and 10 genes.
The model file names no subsystems; reactions are grouped by the subsystem or pathway that their identifiers have in BiGG, VMH, KEGG or MetaCyc, so a group may be only a fragment of its pathway.

1. UDP-N-acetylmuramate:NADP+ oxidoreductase (rxn02285_c0), EC 1.1.1.158, 1.3.1.98
   NADP + UDP-MurNAc <=> NADPH + H+ + UDP-N-acetylglucosamine enolpyruvate  (cytosol)
   Genes: SLG_RS02915
   KEGG R03192

2. Phosphoenolpyruvate:UDP-N-acetyl-D-glucosamine 1-carboxyvinyl-transferase (rxn00461_c0), EC 2.5.1.7
   UDP-N-acetylglucosamine + Phosphoenolpyruvate <=> Phosphate + UDP-N-acetylglucosamine enolpyruvate  (cytosol)
   Genes: SLG_RS02980
   KEGG R00660

3. chitobiose N-acetylglucosaminohydrolase (rxn00016_c0), EC 3.2.1.52
   H2O + Chitobiose => 2 N-Acetyl-D-glucosamine  (cytosol)
   Genes: SLG_RS15535
   KEGG R00022

4. Acetyl-CoA:D-glucosamine-1-phosphate N-acetyltransferase (rxn03638_c0), EC 2.3.1.157
   Acetyl-CoA + D-Glucosamine1-phosphate => CoA + H+ + N-Acetyl-D-glucosamine1-phosphate  (cytosol)
   Genes: SLG_RS04435
   KEGG R05332

5. UTP:N-acetyl-alpha-D-glucosamine-1-phosphate uridylyltransferase (rxn00293_c0), EC 2.7.7.23
   UTP + N-Acetyl-D-glucosamine1-phosphate <=> PPi + UDP-N-acetylglucosamine  (cytosol)
   Genes: SLG_RS04435
   KEGG R00416

6. UDP-N-acetyl-D-glucosamine 2-epimerase (rxn00292_c0), EC 3.2.1.183, 5.1.3.14
   H2O + UDP-N-acetylglucosamine => UDP + N-Acetyl-D-mannosamine  (cytosol)
   Genes: SLG_RS10320
   KEGG R00414

7. UDP-N-acetyl-D-glucosamine 4-epimerase (rxn00295_c0), EC 5.1.3.2, 5.1.3.7
   UDP-N-acetylglucosamine <=> UDP-N-acetyl-D-galactosamine  (cytosol)
   Genes: SLG_RS01725 and SLG_RS04445 and SLG_RS00505 and SLG_RS13625
   KEGG R00418

8. UDP-N-acetyl-D-glucosamine 2-epimerase (rxn00297_c0), EC 5.1.3.14
   UDP-N-acetylglucosamine <=> UDP-N-acetyl-D-mannosamine  (cytosol)
   Genes: SLG_RS10320
   KEGG R00420

9. D-Glucosamine 1-phosphate 1,6-phosphomutase (rxn01485_c0), EC 5.4.2.10
   D-Glucosamine1-phosphate <=> D-Glucosamine phosphate  (cytosol)
   Genes: SLG_RS11230
   KEGG R02060